Vesicle trafficking > post-Golgi trafficking > vesicle tethering > RAB-GTPase activities > F-class RAB GTPase
Ananas comosus, MapMan bin assignment (PLAZA 5.0)

Identifier: 22.3.4.1.6
Parent bin: Vesicle trafficking > post-Golgi trafficking > vesicle tethering > RAB-GTPase activities

Genes assigned to this bin (3):
- Aco010403
- Aco018389
- Aco018908
